One subsystem of KBase model GCF_000152245.2, a genome-scale metabolic model of Eubacterium callanderi: 3 reactions and 4 genes.
The model file names no subsystems; reactions are grouped by the subsystem or pathway that their identifiers have in BiGG, VMH, KEGG or MetaCyc, so a group may be only a fragment of its pathway.

reaction | equation | compartment | EC | gene rule | PMID
L-lysine carboxy-lyase (cadaverine-forming) | L-Lysine + H+ -> CO2 + Cadaverine | cytosol | 4.1.1.18 | ELI_RS20290 | -
6-Amino-2-oxohexanoate cyclation | 2-Oxo-6-aminocaproate -> H2O + H+ + delta1-Piperideine-2-carboxylate | cytosol | - | - | -
Butanoyl-CoA:(acceptor) 2,3-oxidoreductase | NADH + H+ + Crotonyl-CoA -> NAD + Butyryl-CoA | cytosol | 1.3.1.44, 1.3.8.1 | ELI_RS01370 and ELI_RS16915 and ELI_RS02385 | -

Subsystem: Lysine degradation